# Viral life cycle - HIV-1 - Saccharolobus islandicus REY15A
KEGG pathway sir03250
Organism: Saccharolobus islandicus REY15A (Prokaryotes > Archaea > Thermoproteota > Saccharolobus)
Projected from a reference pathway through KEGG orthologs, so not all of it need apply to this organism.
Class: Genetic Information Processing > Information processing in viruses

[Genes]
  SiRe_1585: DNA-directed RNA polymerase subunit E, RpoE2 [K15171]
  SiRe_1656: NusG antitermination factor [K15172]
  SiRe_1175: cell division protein CdvC, Vps4 like protein [K12196]
